KBase model GCF_000725365.1: genome-scale metabolic model of Terribacillus saccharophilus

The model has 1201 reactions, 1060 metabolites and 873 genes. Metabolites by compartment: cytosol 925, extracellular space 135.
The model file names no subsystems; reactions are grouped by the subsystem or pathway that their identifiers have in BiGG, VMH, KEGG or MetaCyc, so a group may be only a fragment of its pathway.

Subsystems (reactions, genes):
- Reactions with no subsystem: 235, 202
- Exchange and demand reactions: 136, 0
- Transport: 93, 113
- Pyrimidine metabolism: 57, 43
- Purine metabolism: 56, 46
- Transport, Inner Membrane: 46, 96
- Glycerophospholipid metabolism: 39, 12
- Fatty acid biosynthesis: 26, 20
- Arginine and proline metabolism: 24, 22
- Porphyrin and chlorophyll metabolism: 22, 13
- Glycolysis / Gluconeogenesis: 21, 33
- Glycine, serine and threonine metabolism: 19, 23
- Phenylalanine, tyrosine and tryptophan biosynthesis: 19, 21
- Cysteine and methionine metabolism: 18, 18
- Pentose phosphate pathway: 17, 18
- Ubiquinone and other terpenoid-quinone biosynthesis: 16, 10
- Folate biosynthesis: 15, 12
- Valine, leucine and isoleucine degradation: 14, 5
- Terpenoid backbone biosynthesis: 13, 9
- Histidine metabolism: 12, 14
- Nicotinate and nicotinamide metabolism: 12, 13
- Amino sugar and nucleotide sugar metabolism: 12, 14
- Alanine, aspartate and glutamate metabolism: 12, 14
- Citrate cycle (TCA cycle): 11, 10
- Pantothenate and CoA biosynthesis: 11, 10
- Inorganic Ion Transport and Metabolism: 10, 18
- Galactose metabolism: 10, 12
- Lysine biosynthesis: 9, 7
- Riboflavin metabolism: 9, 6
- Valine, leucine and isoleucine biosynthesis: 9, 7
- Glyoxylate and dicarboxylate metabolism: 9, 12
- Oxidative Phosphorylation: 8, 13
- Pentose and glucuronate interconversions: 8, 10
- Peptidoglycan biosynthesis: 7, 5
- Thiamine metabolism: 7, 6
- Propanoate metabolism: 7, 6
- Vitamin B6 metabolism: 6, 8
- Fructose and mannose metabolism: 6, 6
- One carbon pool by folate: 6, 3
- Alternate Carbon Metabolism: 5, 13
- Ascorbate and aldarate metabolism: 5, 3
- Starch and sucrose metabolism: 5, 9
- Pyruvate metabolism: 5, 7
- Glycerolipid metabolism: 4, 8
- Streptomycin biosynthesis: 4, 5
- Butanoate metabolism: 4, 6
- Transport, extracellular: 4, 4
- Lysine degradation: 3, 3
- Carotenoid biosynthesis: 3, 1
- Methane metabolism: 3, 4
- Transport, Vacuolar: 3, 2
- Cofactor and Prosthetic Group Biosynthesis: 3, 3
- D-Alanine metabolism: 3, 2
- Nitrogen metabolism: 3, 2
- D-Glutamine and D-glutamate metabolism: 3, 3
- beta-Alanine metabolism: 3, 5
- Biosynthesis of siderophore group nonribosomal peptides: 2, 2
- glycerol-3-phosphate to cytochrome bo oxidase electron transfer: 2, 1
- Phenylalanine metabolism: 2, 2
- Taurine and hypotaurine metabolism: 2, 3
- Inositol phosphate metabolism: 2, 1
- Carbon fixation in photosynthetic organisms: 2, 5
- Aminobenzoate degradation: 2, 4
- Transport, periplasmatic: 2, 6
- superpathway of chorismate metabolism: 2, 1
- Tyrosine metabolism: 2, 1
- Citric Acid Cycle: 2, 3
- Glutathione metabolism: 2, 3
- Carbohydrates and related molecules: 2, 9
- aerobic respiration I (cytochrome c): 2, 6
- Benzoate degradation: 2, 2
- S-adenosyl-L-methionine cycle I: 1, 1
- (aminomethyl)phosphonate degradation: 1, 1
- Methionine Metabolism: 1, 1
- Cysteine Metabolism: 1, 1
- Amino acids and related molecules: 1, 1
- Purine and Pyrimidine Biosynthesis: 1, 2
- poly(ribitol phosphate) wall teichoic acid biosynthesis I (B. subtilis): 1, 1
- Cyanoamino acid metabolism: 1, 1
- glycerol degradation I: 1, 1
- Butirosin and neomycin biosynthesis: 1, 2
- Teichoic acid biosynthesis: 1, 1
- superpathway of phospholipid biosynthesis I (bacteria): 1, 2
- Peptidoglycan Metabolism: 1, 1
- Naphthalene degradation: 1, 1
- Lipoic acid metabolism: 1, 1
- superoxide radicals degradation: 1, 2
- rubber biosynthesis: 1, 1
- Alanine and Aspartate Metabolism: 1, 2
- heterolactic fermentation: 1, 1
- ATP biosynthesis: 1, 6
- ophiobolin F biosynthesis: 1, 1
- Synthesis and degradation of ketone bodies: 1, 2
- enterobacterial common antigen biosynthesis: 1, 1
- Quinone Biosynthesis: 1, 1
- pyruvate to cytochrome bo oxidase electron transfer: 1, 1
- Methionine and cysteine metabolism: 1, 1
- Carbon fixation pathways in prokaryotes: 1, 3
- superpathway of cytosolic glycolysis (plants), pyruvate dehydrogenase and TCA cycle: 1, 2
- Channel-type facilitator: 1, 3
- Styrene degradation: 1, 1
- Nucleotide Metabolism: 1, 1
- arsenic detoxification (mammals): 1, 2
- superpathway of histidine, purine, and pyrimidine biosynthesis: 1, 2
- Transport, Outer Membrane Porin: 1, 2
- Tryptophan metabolism: 1, 1
- sedoheptulose bisphosphate bypass: 1, 1
- superpathway of purine nucleotides de novo biosynthesis II: 1, 1
- Fatty acid synthesis: 1, 0
- L-lysine biosynthesis I: 1, 0
- Valine, leucine, and isoleucine metabolism: 1, 0
- trehalose biosynthesis I: 1, 0

Biomass reaction GramPositiveBiomass auto biomass: 41.2914 ATP + 0.00793966 NAD + 0.00793966 NADP + 0.00793966 CoA + 0.00793966 FAD + 0.00793966 Pyridoxal phosphate + 0.00793966 S-Adenosyl-L-methionine + 0.261005 L-Glutamate + 0.00793966 Heme + 0.00793966 Mn2+ + 0.409331 Glycine + 0.00793966 Zn2+ + 0.267561 L-Alanine + 0.0424026 GTP + 0.323695 L-Lysine + 0.148326 L-Aspartate + 0.00793966 GSH + 0.00793966 Sulfate + 0.193398 L-Arginine + 0.0261242 CTP + 0.261005 L-Glutamine + 0.216753 L-Serine + 0.00793966 TPP + 0.00793966 Cu2+ + 0.113498 L-Methionine + 0.0282247 UTP + 0.00793966 Ca2+ + 0.0544956 L-Tryptophan + 0.176189 L-Phenylalanine + 41.257 H+ + 0.11104 L-Tyrosine + 0.056954 L-Cysteine + 0.00793966 Tetrahydrofolate + 0.00793966 Cl- + 0.34746 L-Leucine + 0.0153727 dATP + 0.00793966 Putrescine + 0.0819482 L-Histidine + 0.161028 L-Proline + 0.148326 L-Asparagine + 0.00793966 Co2+ + 0.307716 L-Valine + 0.186842 L-Threonine + 0.00793966 Calomide + 0.00793966 10-Formyltetrahydrofolate + 0.00793966 K+ + 0.00793966 Riboflavin + 0.0115027 dGTP + 0.00793966 Mg + 0.00793966 Spermidine + 0.270429 L-Isoleucine + 0.00793966 5-Methyltetrahydrofolate + 0.0115027 dCTP + 0.0153727 TTP + 0.00793966 Siroheme + 0.00180606 Bactoprenyl diphosphate + 0.00793966 Fe2+ + 0.00793966 fe3 + 0.00180606 tcam + 0.00793966 ACP + 0.00793966 2-Demethylmenaquinone 8 + 0.00793966 Menaquinone 8 + 0.00858713 phosphatidylethanolamine dioctadecanoyl + 0.00858713 Phosphatidylglycerol dioctadecanoyl + 0.00793966 Ubiquinone-8 + 0.00180606 Peptidoglycan polymer (n subunits) + 0.00180606 glycerol teichoic acid (n=45), linked, unsubstituted + 0.00180606 glycerol teichoic acid (n=45), linked, D-ala substituted + 0.00180606 glycerol teichoic acid (n=45), linked, glucose substituted + 0.00858713 Diisoheptadecanoylphosphatidylethanolamine + 0.00858713 Dianteisoheptadecanoylphosphatidylethanolamine + 0.00858713 Diisoheptadecanoylphosphatidylglycerol + 0.00858713 Dianteisoheptadecanoylphosphatidylglycerol + 0.00180606 Stearoyllipoteichoic acid (n=24), linked, unsubstituted + 0.00180606 Isoheptadecanoyllipoteichoic acid (n=24), linked, unsubstituted + 0.00180606 Anteisoheptadecanoyllipoteichoic acid (n=24), linked, unsubstituted + 0.00180606 Stearoyllipoteichoic acid (n=24), linked, glucose substituted + 0.00180606 Isoheptadecanoyllipoteichoic acid (n=24), linked, glucose substituted + 0.00180606 Anteisoheptadecanoyllipoteichoic acid (n=24), linked, glucose substituted + 0.00180606 Stearoyllipoteichoic acid (n=24), linked, N-acetyl-D-glucosamine + 0.00180606 Isoheptadecanoyllipoteichoic acid (n=24), linked, N-acetyl-D-glucosamine + 0.00180606 Anteisoheptadecanoyllipoteichoic acid (n=24), linked, N-acetyl-D-glucosamine + 0.00180606 Stearoyllipoteichoic acid (n=24), linked, D-alanine substituted + 0.00180606 Isoheptadecanoyllipoteichoic acid (n=24), linked, D-alanine substituted + 0.00180606 Anteisoheptadecanoyllipoteichoic acid (n=24), linked, D-alanine substituted + 0.00858713 Stearoylcardiolipin (B. subtilis) + 0.00858713 Isoheptadecanoylcardiolipin (B. subtilis) + 0.00858713 Anteisoheptadecanoylcardiolipin (B. subtilis) + Protein biosynthesis + DNA replication + RNA transcription => 45.354 H2O + 41.257 ADP + 41.2491 Phosphate + 0.184897 PPi + 0.00793966 Dimethylbenzimidazole + 0.00793966 Cobinamide + Biomass + 0.00793966 apo-ACP + 0.00722423 Peptidoglycan polymer (n-1 subunits)